One subsystem of 131111.13 (emmamglass/PATHGENN), a genome-scale metabolic model of Schaalia turicensis: 15 reactions and 15 genes.
The model file names no subsystems; reactions are grouped by the subsystem or pathway that their identifiers have in BiGG, VMH, KEGG or MetaCyc, so a group may be only a fragment of its pathway.
The model names genes by KEGG entries, such as amy:ADJ76_05940. These are probably homologs, not this organism's own genes.

1. L-Fucose Aldose-Ketose-Isomerase, EC 5.3.1.25, 5.3.1.3
   L-Fucose <-> L-Fuculose  (cytosol)
   Genes: amy:ADJ76_05940

2. Protein-N(pai)-phosphohistidine:sugar N(pai)-phosphotransferase, EC 2.7.1.69
   D-Mannitol + Protein N-pros-phosphohistidine <-> 1-O-phosphonato-D-mannitol + Protein histidine  (cytosol)
   Genes: dat:HRM2_08670

3. Protein-N(pai)-phosphohistidine:sugar N(pai)-phosphotransferase, EC 2.7.1.69
   D-Fructose + Protein N-pros-phosphohistidine <-> D-fructose-1-phosphate + Protein histidine  (cytosol)
   Genes: ceu:A7L45_07350

4. D-Fructose 1-phosphate D-glyceraldehyde-3-phosphate-lyase, EC 4.1.2.13
   D-fructose-1-phosphate <-> D-Glyceraldehyde + Glycerone-phosphate  (cytosol)
   Genes: actt:DDD63_10415

5. D-Allose-6-Phosphate Aldose-Ketose-Isomerase, EC 5.3.1.-
   D-Allose 6-phosphate <-> Allulose 6-phosphate  (cytosol)
   Genes: taz:TREAZ_2070 or soo:FBF35_03355

6. rxn02313, EC 1.1.1.-
   L-Sorbose 1P + NADPH + H+ <-> D-mannitol-1-phosphate + NADP  (cytosol)
   Genes: soo:FBF35_02280

7. D-sorbitol-6-phosphate:NAD 2-oxidoreductase, EC 1.1.1.140
   NAD + D-mannitol-1-phosphate <-> NADH + H+ + D-fructose-6-phosphate  (cytosol)
   Genes: amy:ADJ76_05895

8. alpha-D-Glucose aldose-ketose-isomerase, EC 5.3.1.5
   ALPHA-D-GLUCOSE <-> D-Fructose  (cytosol)
   Genes: bad:BAD_0422

9. beta-D-Fructan fructohydrolase, EC 3.2.1.80
   Levan + H2O <-> D-Fructose  (cytosol)
   Genes: marf:CJ739_2575

10. ATP:D-fructose 6-phosphotransferase, EC 2.7.1.1, 2.7.1.4
   ATP + D-Fructose <-> ADP + H+ + 6-O-phosphonato-beta-D-fructofuranose  (cytosol)
   Genes: soo:FBF35_08080

11. Diphosphate:Beta-D-Fructose-6-Phosphate 1-Phosphotransferase, EC 2.7.1.90
   6-O-phosphonato-beta-D-fructofuranose + PPi <-> 1,6-di-O-phosphonato-beta-D-fructofuranose + Phosphate + H+  (cytosol)
   Genes: soo:FBF35_04585

12. GDP-6-deoxy-D-talose:NADP+ 4-oxidoreductase, EC 1.1.1.135
   GDP-6-deoxy-D-talose + NADP <-> GDP-4-dehydro-D-rhamnose + NADPH + H+  (cytosol)
   Genes: brm:Bmur_1145

13. GDP-6-deoxy-D-talose:NAD+ 4-oxidoreductase, EC 1.1.1.135
   GDP-6-deoxy-D-talose + NAD <-> NADH + H+ + GDP-4-dehydro-D-rhamnose  (cytosol)
   Genes: brm:Bmur_1145

14. ATP:L-rhamnulose 1-phosphotransferase, EC 2.7.1.5
   L-Rhamnulose + ATP <-> L-Rhamnulose 1-phosphate + ADP + H+  (cytosol)
   Genes: amy:ADJ76_05935

15. D-Mannose 6-phosphate 1,6-phosphomutase, EC 5.4.2.8
   D-Mannose1-phosphate <-> D-mannose-6-phosphate  (cytosol)
   Genes: air:NCTC12972_01240

Genes: soo:FBF35_04585, actt:DDD63_10415, amy:ADJ76_05940, dat:HRM2_08670, taz:TREAZ_2070, soo:FBF35_03355, soo:FBF35_02280, bad:BAD_0422, ceu:A7L45_07350, marf:CJ739_2575, amy:ADJ76_05895, brm:Bmur_1145, soo:FBF35_08080, amy:ADJ76_05935, air:NCTC12972_01240

Subsystem: Fructose and mannose metabolism